One subsystem of EMBL GEMs Lutibacter agarilyticus DSM 29150, a genome-scale metabolic model of Lutibacter agarilyticus DSM 29150: 3 reactions and 1 gene.
The model file names no subsystems; reactions are grouped by the subsystem or pathway that their identifiers have in BiGG, VMH, KEGG or MetaCyc, so a group may be only a fragment of its pathway.

reaction | equation | compartment | EC | gene rule | PMID
4 carboxy 2 hydroxymuconate 6 semialdehyde dehydrogenase | H2O + NAD+ + 2-Hydroxy-5-carboxymethylmuconate-Semialdehyde → 2 H+ + NADH + 5-Carboxymethyl-2-hydroxymuconate | cytosol | 1.2.1.60 | - | -
5 carboxymethyl 2 hydroxymuconate delta isomerase | 5-Carboxymethyl-2-hydroxymuconate → 5-Carboxy-2-oxohept-3-enedioate | cytosol | 5.3.3.10 | - | -
2-hydroxyhepta-2,4-diene-1,7-dioate isomerase | 2-Hydroxyhepta-2-4-dienedioate ⇌ 2-Oxohept-3-ene-1,7-dioate | cytosol | - | WP_089382926.1 | -

Subsystem: Tyrosine metabolism